EMBL GEMs Candidatus Kinetoplastibacterium blastocrithidii ex Strigomonas culicis: Cell Envelope Biosynthesis
Organism: Candidatus Kinetoplastibacterium blastocrithidii ex Strigomonas culicis
91 reactions and 19 genes.
The model file names no subsystems; reactions are grouped by the subsystem or pathway that their identifiers have in BiGG, VMH, KEGG or MetaCyc, so a group may be only a fragment of its pathway.

reaction | equation | compartment | EC | gene rule | PMID
3OAR40: 3-oxoacyl-[acyl-carrier-protein] reductase (n-C4:0) | Acetoacetyl-ACP + H+ + NADPH <=> (3R)-3-Hydroxyacyl-[acyl-carrier protein] + NADP+ | cytosol | 1.1.1.100 | WP_015238136.1 | -
3HAD40: 3-hydroxyacyl-[acyl-carrier-protein] dehydratase (n-C4:0) | (3R)-3-Hydroxyacyl-[acyl-carrier protein] => But-2-enoyl-[acyl-carrier protein] + H2O | cytosol | 4.2.1.58 | WP_015238009.1 | -
EAR40x: Enoyl-[acyl-carrier-protein] reductase (NADH) (n-C4:0) | But-2-enoyl-[acyl-carrier protein] + H+ + NADH => Butyryl-ACP (n-C4:0ACP) + NAD+ | cytosol | 2.3.1.- | WP_015237575.1 | -
3OAS60: 3-oxoacyl-[acyl-carrier-protein] synthase (n-C6:0) | Butyryl-ACP (n-C4:0ACP) + H+ + Malonyl-[acyl-carrier protein] => 3-Oxohexanoyl-[acyl-carrier protein] + Acyl carrier protein + CO2 | cytosol | 2.3.1.86 | WP_015238134.1 or WP_015238138.1 | -
3OAR60: 3-oxoacyl-[acyl-carrier-protein] reductase (n-C6:0) | 3-Oxohexanoyl-[acyl-carrier protein] + H+ + NADPH <=> (R)-3-Hydroxyhexanoyl-[acyl-carrier protein] + NADP+ | cytosol | 2.3.1.86 | WP_015238136.1 | -
3HAD60: 3-hydroxyacyl-[acyl-carrier-protein] dehydratase (n-C6:0) | (R)-3-Hydroxyhexanoyl-[acyl-carrier protein] => H2O + Trans-Hex-2-enoyl-[acyl-carrier protein] | cytosol | 4.2.1.59 | WP_015238009.1 | -
EAR60x: Enoyl-[acyl-carrier-protein] reductase (NADH) (n-C6:0) | H+ + NADH + Trans-Hex-2-enoyl-[acyl-carrier protein] => Hexanoyl-ACP (n-C6:0ACP) + NAD+ | cytosol | 2.3.1.- | WP_015237575.1 | -
3OAS80: 3-oxoacyl-[acyl-carrier-protein] synthase (n-C8:0) | H+ + Hexanoyl-ACP (n-C6:0ACP) + Malonyl-[acyl-carrier protein] => 3-Oxooctanoyl-[acyl-carrier protein] + Acyl carrier protein + CO2 | cytosol | 2.3.1.86 | WP_015238134.1 or WP_015238138.1 | -
3OAR80: 3-oxoacyl-[acyl-carrier-protein] reductase (n-C8:0) | 3-Oxooctanoyl-[acyl-carrier protein] + H+ + NADPH <=> (R)-3-Hydroxyoctanoyl-[acyl-carrier protein] + NADP+ | cytosol | 2.3.1.86 | WP_015238136.1 | -
3HAD80: 3-hydroxyacyl-[acyl-carrier-protein] dehydratase (n-C8:0) | (R)-3-Hydroxyoctanoyl-[acyl-carrier protein] => H2O + Trans-Oct-2-enoyl-[acyl-carrier protein] | cytosol | 4.2.1.59 | WP_015238009.1 | -
EAR80x: Enoyl-[acyl-carrier-protein] reductase (NADH) (n-C8:0) | H+ + NADH + Trans-Oct-2-enoyl-[acyl-carrier protein] => NAD+ + Octanoyl-ACP (n-C8:0ACP) | cytosol | 2.3.1.- | WP_015237575.1 | -
3OAS100: 3-oxoacyl-[acyl-carrier-protein] synthase (n-C10:0) | H+ + Malonyl-[acyl-carrier protein] + Octanoyl-ACP (n-C8:0ACP) => 3-Oxodecanoyl-[acyl-carrier protein] + Acyl carrier protein + CO2 | cytosol | 2.3.1.86 | WP_015238134.1 or WP_015238138.1 | -
3OAR100: 3-oxoacyl-[acyl-carrier-protein] reductase (n-C10:0) | 3-Oxodecanoyl-[acyl-carrier protein] + H+ + NADPH <=> (R)-3-Hydroxydecanoyl-[acyl-carrier protein] + NADP+ | cytosol | 2.3.1.86 | WP_015238136.1 | -
3HAD100: 3-hydroxyacyl-[acyl-carrier-protein] dehydratase (n-C10:0) | (R)-3-Hydroxydecanoyl-[acyl-carrier protein] => H2O + Trans-Dec-2-enoyl-[acyl-carrier protein] | cytosol | 4.2.1.59 | WP_015238009.1 | -
EAR100x: Enoyl-[acyl-carrier-protein] reductase (NADH) (n-C10:0) | H+ + NADH + Trans-Dec-2-enoyl-[acyl-carrier protein] => Decanoyl-ACP (n-C10:0ACP) + NAD+ | cytosol | 2.3.1.- | WP_015237575.1 | -
3OAS120: 3-oxoacyl-[acyl-carrier-protein] synthase (n-C12:0) | Decanoyl-ACP (n-C10:0ACP) + H+ + Malonyl-[acyl-carrier protein] => 3-Oxododecanoyl-[acyl-carrier protein] + Acyl carrier protein + CO2 | cytosol | 2.3.1.86 | WP_015238134.1 or WP_015238138.1 | -
3OAR120: 3-oxoacyl-[acyl-carrier-protein] reductase (n-C12:0) | 3-Oxododecanoyl-[acyl-carrier protein] + H+ + NADPH <=> (R)-3-Hydroxydodecanoyl-[acyl-carrier protein] + NADP+ | cytosol | 2.3.1.86 | WP_015238136.1 | -
3HAD120: 3-hydroxyacyl-[acyl-carrier-protein] dehydratase (n-C12:0) | (R)-3-Hydroxydodecanoyl-[acyl-carrier protein] => H2O + Trans-Dodec-2-enoyl-[acyl-carrier protein] | cytosol | 4.2.1.59 | WP_015238009.1 | -
EAR120x: Enoyl-[acyl-carrier-protein] reductase (NADH) (n-C12:0) | H+ + NADH + Trans-Dodec-2-enoyl-[acyl-carrier protein] => Dodecanoyl-ACP (n-C12:0ACP) + NAD+ | cytosol | 2.3.1.- | WP_015237575.1 | -
3OAS140: 3-oxoacyl-[acyl-carrier-protein] synthase (n-C14:0) | Dodecanoyl-ACP (n-C12:0ACP) + H+ + Malonyl-[acyl-carrier protein] => 3-Oxotetradecanoyl-[acyl-carrier protein] + Acyl carrier protein + CO2 | cytosol | 2.3.1.86 | WP_015238134.1 or WP_015238138.1 | -
3OAR140: 3-oxoacyl-[acyl-carrier-protein] reductase (n-C14:0) | 3-Oxotetradecanoyl-[acyl-carrier protein] + H+ + NADPH <=> (R)-3-Hydroxytetradecanoyl-[acyl-carrier protein] + NADP+ | cytosol | 2.3.1.86 | WP_015238136.1 | -
3HAD140: 3-hydroxyacyl-[acyl-carrier-protein] dehydratase (n-C14:0) | (R)-3-Hydroxytetradecanoyl-[acyl-carrier protein] => H2O + Trans-Tetradec-2-enoyl-[acyl-carrier protein] | cytosol | 4.2.1.59 | WP_015238009.1 | -
EAR140x: Enoyl-[acyl-carrier-protein] reductase (NADH) (n-C14:0) | H+ + NADH + Trans-Tetradec-2-enoyl-[acyl-carrier protein] => Myristoyl-ACP (n-C14:0ACP) + NAD+ | cytosol | 2.3.1.- | WP_015237575.1 | -
3OAS160: 3-oxoacyl-[acyl-carrier-protein] synthase (n-C16:0) | H+ + Malonyl-[acyl-carrier protein] + Myristoyl-ACP (n-C14:0ACP) => 3-Oxohexadecanoyl-[acyl-carrier protein] + Acyl carrier protein + CO2 | cytosol | 2.3.1.86 | WP_015238134.1 or WP_015238138.1 | -
3OAR160: 3-oxoacyl-[acyl-carrier-protein] reductase (n-C16:0) | 3-Oxohexadecanoyl-[acyl-carrier protein] + H+ + NADPH <=> R-3-hydroxypalmitoyl-[acyl-carrier protein] + NADP+ | cytosol | 2.3.1.86 | WP_015238136.1 | -
3HAD160: 3-hydroxyacyl-[acyl-carrier-protein] dehydratase (n-C16:0) | R-3-hydroxypalmitoyl-[acyl-carrier protein] => H2O + Trans-Hexadec-2-enoyl-[acyl-carrier protein] | cytosol | 4.2.1.59 | WP_015238009.1 | -
EAR160x: Enoyl-[acyl-carrier-protein] reductase (NADH) (n-C16:0) | H+ + NADH + Trans-Hexadec-2-enoyl-[acyl-carrier protein] => NAD+ + Palmitoyl-ACP (n-C16:0ACP) | cytosol | 1.3.1.9 | WP_015237575.1 | -
3OAS180: 3-oxoacyl-[acyl-carrier-protein] synthase (n-C18:0) | H+ + Malonyl-[acyl-carrier protein] + Palmitoyl-ACP (n-C16:0ACP) => 3-Oxooctadecanoyl-[acyl-carrier protein] + Acyl carrier protein + CO2 | cytosol | 2.3.1.41 | WP_015238134.1 or WP_015238138.1 | -
3OAR180: 3-oxoacyl-[acyl-carrier-protein] reductase (n-C18:0) | 3-Oxooctadecanoyl-[acyl-carrier protein] + H+ + NADPH <=> (R)-3-Hydroxyoctadecanoyl-[acyl-carrier protein] + NADP+ | cytosol | 1.1.1.100 | WP_015238136.1 | -
3HAD180: 3-hydroxyacyl-[acyl-carrier-protein] dehydratase (n-C18:0) | (R)-3-Hydroxyoctadecanoyl-[acyl-carrier protein] => H2O + Trans-octadec-2-enoyl-[acyl-carrier protein] | cytosol | 4.2.1.61 | WP_015238009.1 | -
EAR180x: Enoyl-[acyl-carrier-protein] reductase (NADH) (n-C18:0) | H+ + NADH + Trans-octadec-2-enoyl-[acyl-carrier protein] => NAD+ + Octadecanoyl-ACP (n-C18:0ACP) | cytosol | 1.3.1.9 | WP_015237575.1 | -
EAR180y: Enoyl-[acyl-carrier-protein] reductase (NADPH) (n-C18:0) | H+ + NADPH + Trans-octadec-2-enoyl-[acyl-carrier protein] => NADP+ + Octadecanoyl-ACP (n-C18:0ACP) | cytosol | 1.3.1.10 | WP_015237575.1 | -
AACPS1: Acyl-[acyl-carrier-protein] synthetase (n-C14:0) | Acyl carrier protein + ATP + Tetradecanoate (n-C14:0) => AMP + Myristoyl-ACP (n-C14:0ACP) + Diphosphate | cytosol | 6.2.1.20 | - | -
AACPS2: Acyl-[acyl-carrier-protein] synthetase  (n-C14:1) | Acyl carrier protein + ATP + Tetradecenoate (n-C14:1) => AMP + Diphosphate + Cis-tetradec-7-enoyl-[acyl-carrier protein] (n-C14:1) | cytosol | 6.2.1.20 | - | -
3OAS161: 3-oxoacyl-[acyl-carrier-protein] synthase (n-C16:1) | H+ + Malonyl-[acyl-carrier protein] + Cis-tetradec-7-enoyl-[acyl-carrier protein] (n-C14:1) => 3-oxo-cis-palm-9-eoyl-[acyl-carrier protein] + Acyl carrier protein + CO2 | cytosol | 2.3.1.41 | WP_015238134.1 or WP_015238138.1 | -
3OAR161: 3-oxoacyl-[acyl-carrier-protein] reductase (n-C16:1) | 3-oxo-cis-palm-9-eoyl-[acyl-carrier protein] + H+ + NADPH => (R)-3-hydroxy-cis-palm-9-eoyl-[acyl-carrier protein] + NADP+ | cytosol | 1.1.1.100 | WP_015238136.1 | -
3HAD161: 3-hydroxyacyl-[acyl-carrier-protein] dehydratase (n-C16:1) | (R)-3-hydroxy-cis-palm-9-eoyl-[acyl-carrier protein] => H2O + Trans-3-cis-9-palmitoleoyl-[acyl-carrier protein] | cytosol | 4.2.1.61 | WP_015238009.1 | -
EAR161x: Enoyl-[acyl-carrier-protein] reductase (NADH) (n-C16:1) | H+ + NADH + Trans-3-cis-9-palmitoleoyl-[acyl-carrier protein] => Cis-hexadec-9-enoyl-[acyl-carrier protein] (n-C16:1) + NAD+ | cytosol | 1.3.1.9 | WP_015237575.1 | -
3OAS181: 3-oxoacyl-[acyl-carrier-protein] synthase (n-C18:1) | H+ + Cis-hexadec-9-enoyl-[acyl-carrier protein] (n-C16:1) + Malonyl-[acyl-carrier protein] => 3-oxo-cis-vacc-11-enoyl-[acyl-carrier protein] + Acyl carrier protein + CO2 | cytosol | 2.3.1.179 | WP_015238134.1 or WP_015238138.1 | -
3OAR181: 3-oxoacyl-[acyl-carrier-protein] reductase (n-C18:1) | 3-oxo-cis-vacc-11-enoyl-[acyl-carrier protein] + H+ + NADPH => (R)-3-hydroxy-cis-vacc-11-enoyl-[acyl-carrier protein] + NADP+ | cytosol | 1.1.1.100 | WP_015238136.1 | -
3HAD181: 3-hydroxyacyl-[acyl-carrier-protein] dehydratase (n-C18:1) | (R)-3-hydroxy-cis-vacc-11-enoyl-[acyl-carrier protein] => H2O + Trans-3-cis-11-vacceoyl-[acyl-carrier protein] | cytosol | 4.2.1.61 | WP_015238009.1 | -
EAR181x: Enoyl-[acyl-carrier-protein] reductase (NADH) (n-C18:1) | H+ + NADH + Trans-3-cis-11-vacceoyl-[acyl-carrier protein] => NAD+ + Cis-octadec-11-enoyl-[acyl-carrier protein] (n-C18:1) | cytosol | 1.3.1.9 | WP_015237575.1 | -
EAR181y: Enoyl-[acyl-carrier-protein] reductase (NADPH) (n-C18:1) | H+ + NADPH + Trans-3-cis-11-vacceoyl-[acyl-carrier protein] => NADP+ + Cis-octadec-11-enoyl-[acyl-carrier protein] (n-C18:1) | cytosol | 1.3.1.10 | WP_015237575.1 | -
AACPS3: Acyl-[acyl-carrier-protein] synthetase  (n-C16:0) | Acyl carrier protein + ATP + Hexadecanoate (n-C16:0) => AMP + Palmitoyl-ACP (n-C16:0ACP) + Diphosphate | cytosol | 6.2.1.20 | - | -
AACPS4: Acyl-[acyl-carrier-protein] synthetase  (n-C16:1) | Acyl carrier protein + ATP + Hexadecenoate (n-C16:1) => AMP + Cis-hexadec-9-enoyl-[acyl-carrier protein] (n-C16:1) + Diphosphate | cytosol | - | - | -
AACPS5: Acyl-[acyl-carrier-protein] synthetase  (n-C18:1) | Acyl carrier protein + ATP + Octadecenoate (n-C18:1) => AMP + Cis-octadec-11-enoyl-[acyl-carrier protein] (n-C18:1) + Diphosphate | cytosol | - | - | -
AACPS6: Acyl-[acyl-carrier-protein] synthetase  (n-C18:0) | Acyl carrier protein + ATP + Octadecanoate (n-C18:0) => AMP + Octadecanoyl-ACP (n-C18:0ACP) + Diphosphate | cytosol | 6.2.1.20 | - | -
EAR161y: Enoyl-[acyl-carrier-protein] reductase (NADPH) (n-C16:1) | H+ + NADPH + Trans-3-cis-9-palmitoleoyl-[acyl-carrier protein] => Cis-hexadec-9-enoyl-[acyl-carrier protein] (n-C16:1) + NADP+ | cytosol | 1.3.1.10 | WP_015237575.1 | -
EAR160y: Enoyl-[acyl-carrier-protein] reductase (NADPH) (n-C16:0) | H+ + NADPH + Trans-Hexadec-2-enoyl-[acyl-carrier protein] => NADP+ + Palmitoyl-ACP (n-C16:0ACP) | cytosol | 1.3.1.10 | WP_015237575.1 | -
EAR140y: Enoyl-[acyl-carrier-protein] reductase (NADPH) (n-C14:0) | H+ + NADPH + Trans-Tetradec-2-enoyl-[acyl-carrier protein] => Myristoyl-ACP (n-C14:0ACP) + NADP+ | cytosol | 2.3.1.86 | WP_015237575.1 | -
EAR120y: Enoyl-[acyl-carrier-protein] reductase (NADPH) (n-C12:0) | H+ + NADPH + Trans-Dodec-2-enoyl-[acyl-carrier protein] => Dodecanoyl-ACP (n-C12:0ACP) + NADP+ | cytosol | 2.3.1.86 | WP_015237575.1 | -
EAR100y: Enoyl-[acyl-carrier-protein] reductase (NADPH) (n-C10:0) | H+ + NADPH + Trans-Dec-2-enoyl-[acyl-carrier protein] => Decanoyl-ACP (n-C10:0ACP) + NADP+ | cytosol | 2.3.1.86 | WP_015237575.1 | -
T2DECAI: Trans-2-decenoyl-ACP isomerase | Trans-Dec-2-enoyl-[acyl-carrier protein] <=> Cis-dec-3-enoyl-[acyl-carrier protein] (n-C10:1) | cytosol | - | WP_015238009.1 | -
3OAS121: 3-oxoacyl-[acyl-carrier-protein] synthase (n-C12:1) | Cis-dec-3-enoyl-[acyl-carrier protein] (n-C10:1) + H+ + Malonyl-[acyl-carrier protein] => 3-oxo-cis-dodec-5-enoyl-[acyl-carrier protein] + Acyl carrier protein + CO2 | cytosol | 2.3.1.41 | WP_015238134.1 or WP_015238138.1 | -
3OAR121: 3-oxoacyl-[acyl-carrier-protein] reductase (n-C12:1) | 3-oxo-cis-dodec-5-enoyl-[acyl-carrier protein] + H+ + NADPH => (R)-3-hydroxy-cis-dodec-5-enoyl-[acyl-carrier protein] + NADP+ | cytosol | 1.1.1.100 | WP_015238136.1 | -
3HAD121: 3-hydroxyacyl-[acyl-carrier-protein] dehydratase (n-C12:1) | (R)-3-hydroxy-cis-dodec-5-enoyl-[acyl-carrier protein] => H2O + Trans-3-cis-5-dodecenoyl-[acyl-carrier protein] | cytosol | 4.2.1.61 | WP_015238009.1 | -
EAR121x: Enoyl-[acyl-carrier-protein] reductase (NADH) (n-C12:1) | H+ + NADH + Trans-3-cis-5-dodecenoyl-[acyl-carrier protein] => Cis-dodec-5-enoyl-[acyl-carrier protein] (n-C12:1) + NAD+ | cytosol | 1.3.1.9 | WP_015237575.1 | -
3OAS141: 3-oxoacyl-[acyl-carrier-protein] synthase (n-C14:1) | Cis-dodec-5-enoyl-[acyl-carrier protein] (n-C12:1) + H+ + Malonyl-[acyl-carrier protein] => 3-oxo-cis-myristol-7-eoyl-[acyl-carrier protein] + Acyl carrier protein + CO2 | cytosol | 2.3.1.41 | WP_015238134.1 or WP_015238138.1 | -
3OAR141: 3-oxoacyl-[acyl-carrier-protein] reductase (n-C14:1) | 3-oxo-cis-myristol-7-eoyl-[acyl-carrier protein] + H+ + NADPH => (R)-3-hydroxy-cis-myristol-7-eoyl-[acyl-carrier protein] + NADP+ | cytosol | 1.1.1.100 | WP_015238136.1 | -
3HAD141: 3-hydroxyacyl-[acyl-carrier-protein] dehydratase (n-C14:1) | (R)-3-hydroxy-cis-myristol-7-eoyl-[acyl-carrier protein] => H2O + Trans-3-cis-7-myristoleoyl-[acyl-carrier protein] | cytosol | 4.2.1.61 | WP_015238009.1 | -
EAR141x: Enoyl-[acyl-carrier-protein] reductase (NADH) (n-C14:1) | H+ + NADH + Trans-3-cis-7-myristoleoyl-[acyl-carrier protein] => NAD+ + Cis-tetradec-7-enoyl-[acyl-carrier protein] (n-C14:1) | cytosol | 1.3.1.9 | WP_015237575.1 | -
EAR141y: Enoyl-[acyl-carrier-protein] reductase (NADPH) (n-C14:1) | H+ + NADPH + Trans-3-cis-7-myristoleoyl-[acyl-carrier protein] => NADP+ + Cis-tetradec-7-enoyl-[acyl-carrier protein] (n-C14:1) | cytosol | 1.3.1.10 | WP_015237575.1 | -
EAR121y: Enoyl-[acyl-carrier-protein] reductase (NADPH) (n-C12:1) | H+ + NADPH + Trans-3-cis-5-dodecenoyl-[acyl-carrier protein] => Cis-dodec-5-enoyl-[acyl-carrier protein] (n-C12:1) + NADP+ | cytosol | 1.3.1.10 | WP_015237575.1 | -
EAR80y: Enoyl-[acyl-carrier-protein] reductase (NADPH) (n-C8:0) | H+ + NADPH + Trans-Oct-2-enoyl-[acyl-carrier protein] => NADP+ + Octanoyl-ACP (n-C8:0ACP) | cytosol | 2.3.1.86 | WP_015237575.1 | -
EAR60y: Enoyl-[acyl-carrier-protein] reductase (NADPH) (n-C6:0) | H+ + NADPH + Trans-Hex-2-enoyl-[acyl-carrier protein] => Hexanoyl-ACP (n-C6:0ACP) + NADP+ | cytosol | 2.3.1.86 | WP_015237575.1 | -
EAR40y: Enoyl-[acyl-carrier-protein] reductase (NADPH) (n-C4:0) | But-2-enoyl-[acyl-carrier protein] + H+ + NADPH => Butyryl-ACP (n-C4:0ACP) + NADP+ | cytosol | 2.3.1.86 | WP_015237575.1 | -
ALAALAr: D-alanine-D-alanine ligase (reversible) | 2 D-Alanine + ATP <=> ADP + D-Alanyl-D-alanine + H+ + Phosphate | cytosol | 6.3.2.4 | WP_015238244.1 | -
UGMDDS: UDP-N-acetylmuramoyl-L-alanyl-D-glutamyl-meso-2,6-diaminopimeloyl-D-alanyl-D-alanine synthetase | D-Alanyl-D-alanine + ATP + UDP-N-acetylmuramoyl-L-alanyl-D-gamma-glutamyl-meso-2,6-diaminopimelate => ADP + H+ + Phosphate + UDP-N-acetylmuramoyl-L-alanyl-D-glutamyl-meso-2,6-diaminopimeloyl-D-alanyl-D-alanine | cytosol | 6.3.2.10 | WP_015238249.1 | -
PAPPT3: Phospho-N-acetylmuramoyl-pentapeptide-transferase (meso-2,6-diaminopimelate) | Undecaprenyl phosphate + UDP-N-acetylmuramoyl-L-alanyl-D-glutamyl-meso-2,6-diaminopimeloyl-D-alanyl-D-alanine => Undecaprenyl-diphospho-N-acetylmuramoyl-L-alanyl-D-glutamyl-meso-2,6-diaminopimeloyl-D-alanyl-D-alanine + UMP | cytosol | 2.7.8.13 | WP_041572278.1 | -
UAGPT3: UDP-N-acetylglucosamine-N-acetylmuramyl-(pentapeptide)pyrophosphoryl-undecaprenol N-acetylglucosamine transferase | UDP-N-acetyl-D-glucosamine + Undecaprenyl-diphospho-N-acetylmuramoyl-L-alanyl-D-glutamyl-meso-2,6-diaminopimeloyl-D-alanyl-D-alanine => H+ + Undecaprenyl-diphospho-N-acetylmuramoyl-(N-acetylglucosamine)-L-ala-D-glu-meso-2,6-diaminopimeloyl-D-ala-D-ala + UDP | cytosol | 2.4.1.227 | WP_015238246.1 | -
UAAGMDt: PBP substrate translocator | Undecaprenyl-diphospho-N-acetylmuramoyl-(N-acetylglucosamine)-L-ala-D-glu-meso-2,6-diaminopimeloyl-D-ala-D-ala [cytosol] <=> Undecaprenyl-diphospho-N-acetylmuramoyl-(N-acetylglucosamine)-L-ala-D-glu-meso-2,6-diaminopimeloyl-D-ala-D-ala [extracellular space] | several | - | - | -
FACOAE100: Fatty-acid-CoA thioesterase (decanoate) | Decanoyl-CoA (n-C10:0CoA) + H2O => CoA + Decanoate (n-C10:0) + H+ | cytosol | 3.1.2.2 | - | -
FACOAE140: Fatty-acid-CoA thioesterase (tetradecanoate) | H2O + Tetradecanoyl-CoA (n-C14:0CoA) => CoA + H+ + Tetradecanoate (n-C14:0) | cytosol | 3.1.2.2 | WP_015237832.1 | -
FACOAE160: Fatty-acid-CoA thioesterase (hexadecanoate) | H2O + Palmitoyl-CoA (n-C16:0CoA) => CoA + H+ + Hexadecanoate (n-C16:0) | cytosol | 3.1.2.22 | WP_015237832.1 | -
FACOAL120t2pp: Fatty-acid-CoA ligase (dodecanoate transport via vectoral Co-A coupling) | ATP [cytosol] + CoA [cytosol] + Dodecanoate (n-C12:0) [periplasm] + H+ [periplasm] => AMP [cytosol] + Dodecanoyl-CoA (n-C12:0CoA) [cytosol] + H+ [cytosol] + Diphosphate [cytosol] | several | - | - | -
FACOAL141t2pp: Fatty-acid-CoA ligase (tetradecenoate transport via vectoral Co-A coupling) | ATP [cytosol] + CoA [cytosol] + H+ [periplasm] + Tetradecenoate (n-C14:1) [periplasm] => AMP [cytosol] + H+ [cytosol] + Diphosphate [cytosol] + Tetradecenoyl-CoA (n-C14:1CoA) [cytosol] | several | - | - | -
FACOAE141: Fatty-acid-CoA thioesterase (tetradecenoate) | H2O + Tetradecenoyl-CoA (n-C14:1CoA) => CoA + H+ + Tetradecenoate (n-C14:1) | cytosol | - | - | -
FACOAL161t2pp: Fatty-acid-CoA ligase (hexadecenoate transport via vectoral Co-A coupling) | ATP [cytosol] + CoA [cytosol] + H+ [periplasm] + Hexadecenoate (n-C16:1) [periplasm] => AMP [cytosol] + H+ [cytosol] + Hexadecenoyl-CoA (n-C16:1CoA) [cytosol] + Diphosphate [cytosol] | several | - | - | -
FACOAE161: Fatty-acid-CoA thioesterase (hexadecenoate) | H2O + Hexadecenoyl-CoA (n-C16:1CoA) => CoA + H+ + Hexadecenoate (n-C16:1) | cytosol | - | WP_015237832.1 | -
G1PACT: Glucosamine-1-phosphate N-acetyltransferase | Acetyl-CoA + D-Glucosamine 1-phosphate => N-Acetyl-D-glucosamine 1-phosphate + CoA + H+ | cytosol | 2.3.1.157 | WP_015237761.1 | -
UAGDP: UDP-N-acetylglucosamine diphosphorylase | N-Acetyl-D-glucosamine 1-phosphate + H+ + UTP => Diphosphate + UDP-N-acetyl-D-glucosamine | cytosol | 2.7.7.23 | WP_015237761.1 | -
UAGCVT: UDP-N-acetylglucosamine 1-carboxyvinyltransferase | Phosphoenolpyruvate + UDP-N-acetyl-D-glucosamine => Phosphate + UDP-N-acetyl-3-O-(1-carboxyvinyl)-D-glucosamine | cytosol | 2.5.1.7 | WP_015237750.1 | -
UAPGR: UDP-N-acetylenolpyruvoylglucosamine reductase | H+ + NADPH + UDP-N-acetyl-3-O-(1-carboxyvinyl)-D-glucosamine => NADP+ + UDP-N-acetylmuramate | cytosol | 1.3.1.98 | WP_015390054.1 | -
UAMAS: UDP-N-acetylmuramoyl-L-alanine synthetase | L-Alanine + ATP + UDP-N-acetylmuramate => ADP + H+ + Phosphate + UDP-N-acetylmuramoyl-L-alanine | cytosol | 6.3.2.8 | WP_015238245.1 | -
UAMAGS: UDP-N-acetylmuramoyl-L-alanyl-D-glutamate synthetase | ATP + D-Glutamate + UDP-N-acetylmuramoyl-L-alanine => ADP + H+ + Phosphate + UDP-N-acetylmuramoyl-L-alanyl-D-glutamate | cytosol | 6.3.2.9 | WP_015238247.1 | -
UAAGDS: UDP-N-acetylmuramoyl-L-alanyl-D-glutamyl-meso-2,6-diaminopimelate synthetase | Meso-2,6-Diaminoheptanedioate + ATP + UDP-N-acetylmuramoyl-L-alanyl-D-glutamate => ADP + H+ + Phosphate + UDP-N-acetylmuramoyl-L-alanyl-D-gamma-glutamyl-meso-2,6-diaminopimelate | cytosol | 6.3.2.13 | WP_015238249.1 | -
GF6PTA: Glutamine-fructose-6-phosphate transaminase | D-Fructose 6-phosphate + L-Glutamine => D-Glucosamine 6-phosphate + L-Glutamate | cytosol | 2.6.1.16 | WP_015389943.1 | -
PGAMT: Phosphoglucosamine mutase | D-Glucosamine 1-phosphate <=> D-Glucosamine 6-phosphate | cytosol | 5.4.2.10 | WP_015237868.1 | -
GLUR: Glutamate racemase | D-Glutamate <=> L-Glutamate | cytosol | 5.1.1.3 | - | -
MI1PP: Myo-inositol 1-phosphatase | H2O + 1D-myo-Inositol 1-phosphate => Myo-Inositol + Phosphate | cytosol | 3.1.3.25 | WP_015389964.1 | -
UDCPDP: Undecaprenyl-diphosphatase | H2O + Undecaprenyl diphosphate => H+ + Phosphate + Undecaprenyl phosphate | cytosol | - | WP_015237875.1 | -